Entner-Doudoroff pathway in Oceanicola granulosus HTCC2516

Class: Carbohydrate metabolism. Proteins placed by automatic annotation (unreviewed entries).

Member: phosphogluconate dehydratase (EC 4.2.1.12). Genes: edd (OG2516_00150, Q2CDW1)
  6-phospho-D-gluconate = 2-dehydro-3-deoxy-6-phospho-D-gluconate + H2O [RHEA:17277]
